Pathway: Cysteine and methionine metabolism - Crocosphaera watsonii
KEGG pathway cwa00270
Organism: Crocosphaera watsonii (Prokaryotes > Bacteria > Cyanobacteriota > Crocosphaera)
Genes are placed on KEGG's reference pathway by orthology. The organism may not use every step.
Class: Metabolism > Amino acid metabolism

[Cysteine biosynthesis, serine => cysteine (module M00021, complete in this genome)]
Step 1: L-Serine <=> O-Acetyl-L-serine. L-Serine + Acetyl-CoA <=> O-Acetyl-L-serine + CoA (R00586, EC 2.3.1.30). Catalysed by serine O-acetyltransferase: CwatDRAFT_3842, CwatDRAFT_4128.
Step 2: O-Acetyl-L-serine + Hydrogen sulfide => L-Cysteine. O-Acetyl-L-serine + Hydrogen sulfide <=> L-Cysteine + Acetate (R00897, EC 2.5.1.47). Catalysed by cysteine synthase: CwatDRAFT_0796, CwatDRAFT_1623.

[Methionine biosynthesis, aspartate => homoserine => methionine (module M00017, partly present)]
Step 1: L-Aspartate => 4-Phospho-L-aspartate. ATP + L-Aspartate <=> ADP + 4-Phospho-L-aspartate (R00480, EC 2.7.2.4). Catalysed by aspartate kinase: CwatDRAFT_2172.
Step 2: 4-Phospho-L-aspartate => L-Aspartate 4-semialdehyde. L-Aspartate 4-semialdehyde + Orthophosphate + NADP+ <=> 4-Phospho-L-aspartate + NADPH + H+ (R02291, EC 1.2.1.11). Catalysed by aspartate-semialdehyde dehydrogenase: CwatDRAFT_3450.
Step 3: L-Aspartate 4-semialdehyde <=> L-Homoserine. L-Homoserine + NAD+ <=> L-Aspartate 4-semialdehyde + NADH + H+ (R01773, EC 1.1.1.3). Catalysed by homoserine dehydrogenase: CwatDRAFT_6617. Alternatively: L-Homoserine + NADP+ <=> L-Aspartate 4-semialdehyde + NADPH + H+ (R01775, EC 1.1.1.3). Catalysed by homoserine dehydrogenase: CwatDRAFT_6617.
Step 4: L-Homoserine <=> O-Succinyl-L-homoserine. Reaction R01777. No gene is listed for this step.
Step 5: O-Succinyl-L-homoserine => L-Cystathionine. Reaction R03260. No gene is listed for this step.
Step 6: From the product of step 3: L-Homoserine => O-Phospho-L-homoserine. ATP + L-Homoserine <=> ADP + O-Phospho-L-homoserine (R01771, EC 2.7.1.39). Catalysed by homoserine kinase: CwatDRAFT_4740.
Step 7: O-Phospho-L-homoserine => L-Cystathionine. Reaction R13363. No gene is listed for this step.
Step 8: L-Cystathionine => L-Homocysteine. Reaction R01286. No gene is listed for this step.
Step 9: L-Homocysteine => L-Methionine. 5-Methyltetrahydrofolate + L-Homocysteine <=> Tetrahydrofolate + L-Methionine (R00946, EC 2.1.1.13). Catalysed by 5-methyltetrahydrofolate--homocysteine methyltransferase: CwatDRAFT_4245. Alternatively: 5-Methyltetrahydropteroyltri-L-glutamate + L-Homocysteine <=> Tetrahydropteroyltri-L-glutamate + L-Methionine (R04405, EC 2.1.1.14). Catalysed by 5-methyltetrahydropteroyltriglutamate--homocysteine methyltransferase: CwatDRAFT_0550.

[Methionine degradation (module M00035, partly present)]
Step 1: L-Methionine => S-Adenosyl-L-methionine. Orthophosphate + Diphosphate + S-Adenosyl-L-methionine <=> ATP + L-Methionine + H2O (R00177, EC 2.5.1.6). Catalysed by S-adenosylmethionine synthetase: CwatDRAFT_5852.
Step 2: S-Adenosyl-L-methionine => S-Adenosyl-L-homocysteine. S-Adenosyl-L-methionine + DNA cytosine <=> S-Adenosyl-L-homocysteine + 5-Methylcytosine in DNA (R04858, EC 2.1.1.37). Catalysed by DNA (cytosine-5)-methyltransferase 1: CwatDRAFT_0847, CwatDRAFT_1640, CwatDRAFT_1784, CwatDRAFT_2014, CwatDRAFT_3872, CwatDRAFT_4184, CwatDRAFT_6562.
Step 3: S-Adenosyl-L-homocysteine => L-Homocysteine. S-Adenosyl-L-homocysteine + H2O <=> Adenosine + L-Homocysteine (R00192, EC 3.13.2.1). Catalysed by adenosylhomocysteinase: CwatDRAFT_5181.
Step 4: L-Serine + L-Homocysteine => L-Cystathionine. Reaction R01290. No gene is listed for this step.

[Further reactions]
  5'-Methylthioadenosine => S-Methyl-5-thio-D-ribose 1-phosphate. 5'-Methylthioadenosine + Orthophosphate <=> Adenine + S-Methyl-5-thio-D-ribose 1-phosphate (R01402, EC 2.4.2.28). Catalysed by 5'-methylthioadenosine phosphorylase: CwatDRAFT_5857; purine-nucleoside/S-methyl-5'-thioadenosine phosphorylase / adenosine deaminase: CwatDRAFT_0818.
  S-Methyl-5-thio-D-ribose 1-phosphate <=> S-Methyl-5-thio-D-ribulose 1-phosphate (R04420, EC 5.3.1.23). Catalysed by methylthioribose-1-phosphate isomerase: CwatDRAFT_0872.
  L-Aspartate 4-semialdehyde => L-Homocysteine. Hydrogen sulfide + L-Aspartate 4-semialdehyde + 2 Reduced ferredoxin + 2 H+ <=> L-Homocysteine + H2O + 2 Oxidized ferredoxin (R12505, EC 2.8.1.16). Catalysed by L-aspartate semialdehyde sulfurtransferase: CwatDRAFT_3992; L-aspartate semialdehyde sulfurtransferase ferredoxin: CwatDRAFT_5408.
  2-Oxobutanoate <=> (S)-2-Aminobutanoate. (S)-2-Aminobutanoate + 2-Oxoglutarate <=> 2-Oxobutanoate + L-Glutamate (R10991, EC 2.6.1.42). Catalysed by branched-chain amino acid aminotransferase: CwatDRAFT_5270.
  3-Sulfino-L-alanine => 3-Sulfinylpyruvate. 3-Sulfino-L-alanine + 2-Oxoglutarate <=> 3-Sulfinylpyruvate + L-Glutamate (R02619, EC 2.6.1.1). Catalysed by aspartate aminotransferase: CwatDRAFT_2196; aspartate aminotransferase: CwatDRAFT_5572.
  Mercaptopyruvate => Pyruvate. Mercaptopyruvate + Thioredoxin <=> Hydrogen sulfide + Pyruvate + Thioredoxin disulfide (R03105, EC 2.8.1.2). Catalysed by thiosulfate/3-mercaptopyruvate sulfurtransferase: CwatDRAFT_0390.
  L-Cysteine <=> Mercaptopyruvate. L-Cysteine + 2-Oxoglutarate <=> Mercaptopyruvate + Glutamate (R00896, EC 2.6.1.1). Catalysed by aspartate aminotransferase: CwatDRAFT_2196; aspartate aminotransferase: CwatDRAFT_5572.
  L-Cysteate <=> 3-Sulfopyruvate. L-Cysteate + 2-Oxoglutarate <=> 3-Sulfopyruvate + L-Glutamate (R02433, EC 2.6.1.1). Catalysed by aspartate aminotransferase: CwatDRAFT_2196; aspartate aminotransferase: CwatDRAFT_5572.
  3-Phosphonooxypyruvate <=> 3-Phospho-D-glycerate. 3-Phospho-D-glycerate + NAD+ <=> 3-Phosphonooxypyruvate + NADH + H+ (R01513, EC 1.1.1.95). Catalysed by D-3-phosphoglycerate dehydrogenase / 2-oxoglutarate reductase: CwatDRAFT_6395.
  O-Phospho-L-serine => L-Cysteine. O-Phospho-L-serine + Hydrogen sulfide <=> L-Cysteine + Orthophosphate (R07274, EC 2.5.1.47). Catalysed by cysteine synthase: CwatDRAFT_0796, CwatDRAFT_1623.
  (2R)-3-Sulfolactate <=> 3-Sulfopyruvate. (2R)-3-Sulfolactate + NAD+ <=> 3-Sulfopyruvate + NADH + H+ (R07136, EC 1.1.1.37). Catalysed by malate dehydrogenase: CwatDRAFT_5886.

[Modules complete in this genome]
  Cysteine biosynthesis, serine => cysteine (M00021)
